# Cell cycle organisation > mitosis and meiosis > meiotic recombination > meiotic crossover > class I interference-sensitive crossover pathway > accessory protein (SPO22/ZIP4)

Organism: Sequoiadendron giganteum
Source: MapMan bin assignment (PLAZA 5.0)

Genes assigned to this bin (1):
- SEGI_29467

Identifier: 13.3.5.5.1.5
Parent bin: Cell cycle organisation > mitosis and meiosis > meiotic recombination > meiotic crossover > class I interference-sensitive crossover pathway
